Tetrahydrofolate biosynthesis in Amycolatopsis arida

Class: Cofactor biosynthesis. Proteins placed by automatic annotation (unreviewed entries).

Sub-pathway: 2-amino-4-hydroxy-6-hydroxymethyl-7,8-dihydropteridine diphosphate from 7,8-dihydroneopterin triphosphate
Step 3 of 4: dihydroneopterin aldolase (EC 4.1.2.25). Genes: SAMN05421810_102897 (A0A1I5R6K8)
  7,8-dihydroneopterin = 6-hydroxymethyl-7,8-dihydropterin + glycolaldehyde [RHEA:10540]
Step 4 of 4: 2-amino-4-hydroxy-6-hydroxymethyldihydropteridine diphosphokinase (EC 2.7.6.3). Genes: SAMN05421810_102896 (A0A1I5R6L5)
  6-hydroxymethyl-7,8-dihydropterin + ATP = (7,8-dihydropterin-6-yl)methyl diphosphate + AMP + H(+) [RHEA:11412]

Sub-pathway: 7,8-dihydrofolate from 2-amino-4-hydroxy-6-hydroxymethyl-7,8-dihydropteridine diphosphate and 4-aminobenzoate
Step 1 of 2: dihydropteroate synthase (EC 2.5.1.15). Genes: SAMN05421810_102898 (A0A1I5R6V2)
  (7,8-dihydropterin-6-yl)methyl diphosphate + 4-aminobenzoate = 7,8-dihydropteroate + diphosphate [RHEA:19949]

Not placed at a step:
Other members. Genes: SAMN05421810_10623 (A0A1I5XEZ3)
